# Glyoxylate and dicarboxylate metabolism - Polaribacter batillariae
KEGG pathway pbat00630
Organism: Polaribacter batillariae (Prokaryotes > Bacteria > Bacteroidota > Polaribacter)
Derived from the reference map by orthology, which does not show that the pathway is active here.
Class: Metabolism > Carbohydrate metabolism

Glyoxylate cycle (module M00012, partly present):
(1) Acetyl-CoA + Oxaloacetate <=> Citrate. Citrate + CoA <=> Acetyl-CoA + H2O + Oxaloacetate (R00351, EC 2.3.3.1). Catalysed by citrate synthase: JL193_12795.
(2) Citrate <=> cis-Aconitate. Citrate <=> cis-Aconitate + H2O (R01325, EC 4.2.1.3). Catalysed by aconitate hydratase: JL193_00670.
(3) cis-Aconitate <=> Isocitrate. Isocitrate <=> cis-Aconitate + H2O (R01900, EC 4.2.1.3). Catalysed by aconitate hydratase: JL193_00670.
(4) Isocitrate => Glyoxylate. Reaction R00479. No gene is listed for this step.
(5) Acetyl-CoA + Glyoxylate => (S)-Malate. Reaction R00472 or R00473 then R10612. No gene is listed for this step.
(6) (S)-Malate <=> Oxaloacetate. (S)-Malate + NAD+ <=> Oxaloacetate + NADH + H+ (R00342, EC 1.1.1.37). Catalysed by malate dehydrogenase: mdh (JL193_04845).

Propanoyl-CoA metabolism, propanoyl-CoA => succinyl-CoA (module M00741, partly present):
(1) Propanoyl-CoA => (S)-Methylmalonyl-CoA. Reaction R01859. No gene is listed for this step.
(2) (S)-Methylmalonyl-CoA => (R)-Methylmalonyl-CoA. (R)-Methylmalonyl-CoA <=> (S)-Methylmalonyl-CoA (R02765, EC 5.1.99.1). Catalysed by methylmalonyl-CoA/ethylmalonyl-CoA epimerase: mce (JL193_11065).
(3) (R)-Methylmalonyl-CoA <=> Succinyl-CoA (R00833, EC 5.4.99.2). Catalysed by methylmalonyl-CoA mutase: scpA (JL193_04635), JL193_04645.

Further reactions:
- Acetyl-CoA => Acetoacetyl-CoA. 2 Acetyl-CoA <=> CoA + Acetoacetyl-CoA (R00238, EC 2.3.1.9). Catalysed by acetyl-CoA C-acetyltransferase: JL193_04075.
- (2S)-Ethylmalonyl-CoA <=> (2R)-Ethylmalonyl-CoA (R09979, EC 5.1.99.1). Catalysed by methylmalonyl-CoA/ethylmalonyl-CoA epimerase: mce.
- Glycine => L-Serine. 5,10-Methylenetetrahydrofolate + Glycine + H2O <=> Tetrahydrofolate + L-Serine (R00945, EC 2.1.2.1). Catalysed by glycine hydroxymethyltransferase: JL193_00845.
- Glycine => Ammonia. Glycine + Tetrahydrofolate + NAD+ <=> 5,10-Methylenetetrahydrofolate + Ammonia + CO2 + NADH + H+ (R01221, EC 1.4.1.27). Catalysed by dihydrolipoyl dehydrogenase: lpdA (JL193_11665), lpdA (JL193_15685); glycine cleavage system T protein (aminomethyltransferase): gcvT (JL193_01135); glycine cleavage system H protein: gcvH (JL193_07895).
- L-Glutamate => L-Glutamine. ATP + L-Glutamate + Ammonia <=> ADP + Orthophosphate + L-Glutamine (R00253, EC 6.3.1.2). Catalysed by glutamine synthetase: JL193_15370, JL193_15375.
- Acetate => Acetyl-CoA. ATP + Acetate + CoA <=> AMP + Diphosphate + Acetyl-CoA (R00235, EC 6.2.1.1). Catalysed by acetyl-CoA synthetase: acs (JL193_01805), acs (JL193_06870).
- 4-Hydroxy-2-oxoglutarate <=> Pyruvate + Glyoxylate (R00470, EC 4.1.3.42). Catalysed by 2-dehydro-3-deoxyphosphogluconate aldolase / (4S)-4-hydroxy-2-oxoglutarate aldolase: JL193_03650.
- N-Formylderivatives => Formate. L-Formylkynurenine + H2O <=> Formate + L-Kynurenine (R01959, EC 3.5.1.9). Catalysed by arylformamidase: JL193_06400.
